Heme A biosynthesis in Edaphosphingomonas haloaromaticamans

Class: Porphyrin-containing compound metabolism. Proteins placed by automatic annotation (unreviewed entries).

Sub-pathway: heme A from heme O
Step 1 of 1: heme a synthase (EC 1.17.99.9). Genes: ctaA (BHE75_00929, A0A1S1H9S6)
  Fe(II)-heme o + 2 A + H2O = Fe(II)-heme a + 2 AH2 [RHEA:63388]
